Organism: Mycolicibacterium neoaurum VKM Ac-1815D. Proteins placed by automatic annotation (unreviewed entries).

Member: phosphoenolpyruvate guanylyltransferase (EC 2.7.7.105). Genes: fbiD (D174_10725, V5XB18)
  phosphoenolpyruvate + GTP + H(+) = enolpyruvoyl-2-diphospho-5'-guanosine + diphosphate [RHEA:30519]

Pathway: coenzyme F420 biosynthesis (cofactor biosynthesis) in Mycolicibacterium neoaurum VKM Ac-1815D.
